Amino sugar and nucleotide sugar metabolism - Lautropia mirabilis
KEGG pathway lmir00520
Organism: Lautropia mirabilis (Prokaryotes > Bacteria > Betaproteobacteria > Lautropia)
Genes are placed on KEGG's reference pathway by orthology. The organism may not use every step.
Only part of this genome's gene assignments is listed here.
Class: Metabolism > Glycan biosynthesis and metabolism

[UDP-MurNAc biosynthesis, Fru-6P => UDP-MurNAc (module M00995, complete in this genome)]
(1) D-Fructose 6-phosphate => D-Glucosamine 6-phosphate. L-Glutamine + D-Fructose 6-phosphate <=> L-Glutamate + D-Glucosamine 6-phosphate (R00768, EC 2.6.1.16). Catalysed by glutamine---fructose-6-phosphate transaminase (isomerizing): glmS (NCTC12852_00346).
(2) D-Glucosamine 6-phosphate <=> alpha-D-Glucosamine 1-phosphate. alpha-D-Glucosamine 1-phosphate <=> D-Glucosamine 6-phosphate (R02060, EC 5.4.2.10). Catalysed by phosphoglucosamine mutase: glmM (NCTC12852_01302).
(3) alpha-D-Glucosamine 1-phosphate => N-Acetyl-alpha-D-glucosamine 1-phosphate. Acetyl-CoA + alpha-D-Glucosamine 1-phosphate <=> CoA + N-Acetyl-alpha-D-glucosamine 1-phosphate (R05332, EC 2.3.1.157). Catalysed by bifunctional UDP-N-acetylglucosamine pyrophosphorylase / glucosamine-1-phosphate N-acetyltransferase: glmU (NCTC12852_00345).
(4) N-Acetyl-alpha-D-glucosamine 1-phosphate => UDP-N-acetyl-alpha-D-glucosamine. UTP + N-Acetyl-alpha-D-glucosamine 1-phosphate <=> Diphosphate + UDP-N-acetyl-alpha-D-glucosamine (R00416, EC 2.7.7.23). Catalysed by bifunctional UDP-N-acetylglucosamine pyrophosphorylase / glucosamine-1-phosphate N-acetyltransferase: glmU.
(5) UDP-N-acetyl-alpha-D-glucosamine => UDP-N-acetyl-3-(1-carboxyvinyl)-D-glucosamine. Phosphoenolpyruvate + UDP-N-acetyl-alpha-D-glucosamine <=> UDP-N-acetyl-3-(1-carboxyvinyl)-D-glucosamine + Orthophosphate (R00660, EC 2.5.1.7). Catalysed by UDP-N-acetylglucosamine 1-carboxyvinyltransferase: murA (NCTC12852_00142).
(6) UDP-N-acetyl-3-(1-carboxyvinyl)-D-glucosamine => UDP-N-acetylmuramate. UDP-N-acetylmuramate + NAD+ <=> UDP-N-acetyl-3-(1-carboxyvinyl)-D-glucosamine + NADH + H+ (R03191, EC 1.3.1.98). Catalysed by UDP-N-acetylmuramate dehydrogenase: murB (NCTC12852_01431). Alternatively: UDP-N-acetylmuramate + NADP+ <=> UDP-N-acetyl-3-(1-carboxyvinyl)-D-glucosamine + NADPH + H+ (R03192, EC 1.3.1.98). Catalysed by UDP-N-acetylmuramate dehydrogenase: murB.

[UDP-Glc biosynthesis, Glc => UDP-Glc (module M00549, complete in this genome)]
(1) alpha-D-Glucose => alpha-D-Glucose 6-phosphate. ATP + alpha-D-Glucose <=> ADP + alpha-D-Glucose 6-phosphate (R01786, EC 2.7.1.2). Catalysed by glucokinase: glk (NCTC12852_00589).
(2) alpha-D-Glucose 6-phosphate <=> D-Glucose 1-phosphate. D-Glucose 1-phosphate <=> alpha-D-Glucose 6-phosphate (R00959, EC 5.4.2.2). Catalysed by phosphoglucomutase: pgm (NCTC12852_01769); phosphomannomutase / phosphoglucomutase: algC (NCTC12852_02533).
(3) D-Glucose 1-phosphate <=> UDP-glucose. UTP + D-Glucose 1-phosphate <=> Diphosphate + UDP-glucose (R00289, EC 2.7.7.9). Catalysed by UTP--glucose-1-phosphate uridylyltransferase: gtaB (NCTC12852_01650).

[GDP-Man biosynthesis, Fru-6P => GDP-Man (module M01000, complete in this genome)]
(1) D-Fructose 6-phosphate <=> D-Mannose 6-phosphate. D-Mannose 6-phosphate <=> D-Fructose 6-phosphate (R00772, EC 5.3.1.8). Catalysed by mannose-1-phosphate guanylyltransferase / mannose-6-phosphate isomerase: algA (NCTC12852_01188).
(2) D-Mannose 6-phosphate <=> D-Mannose 1-phosphate (R01818, EC 5.4.2.8). Catalysed by phosphomannomutase / phosphoglucomutase: algC.
(3) D-Mannose 1-phosphate <=> GDP-mannose. GTP + D-Mannose 1-phosphate <=> Diphosphate + GDP-mannose (R00885, EC 2.7.7.13). Catalysed by mannose-1-phosphate guanylyltransferase / mannose-6-phosphate isomerase: algA.

[UDP-Gal biosynthesis, Gal => UDP-Gal (module M00554, complete in this genome)]
(1) alpha-D-Galactose => alpha-D-Galactose 1-phosphate. ATP + alpha-D-Galactose <=> ADP + alpha-D-Galactose 1-phosphate (R01092, EC 2.7.1.6). Catalysed by galactokinase: galK (NCTC12852_02076).
(2) alpha-D-Galactose 1-phosphate <=> UDP-alpha-D-galactose. UDP-glucose + alpha-D-Galactose 1-phosphate <=> D-Glucose 1-phosphate + UDP-alpha-D-galactose (R00955, EC 2.7.7.12). Catalysed by UDPglucose--hexose-1-phosphate uridylyltransferase: galT (NCTC12852_02075).

[UDP-MurNAc biosynthesis, anhMurNAc => UDP-MurNAc (module M00996, partly present)]
(1) 1,6-Anhydro-N-acetyl-beta-muramate => N-Acetylmuramic acid 6-phosphate. ATP + 1,6-Anhydro-N-acetyl-beta-muramate + H2O <=> ADP + N-Acetylmuramic acid 6-phosphate (R12755, EC 2.7.1.170). Catalysed by anhydro-N-acetylmuramic acid kinase: anmK (NCTC12852_02583).
(2) N-Acetylmuramic acid 6-phosphate => N-Acetylmuramate. N-Acetylmuramic acid 6-phosphate + H2O <=> N-Acetylmuramate + Orthophosphate (R11785, EC 3.1.3.105). Catalysed by N-acetyl-D-muramate 6-phosphate phosphatase: gph_2 (NCTC12852_01214).
(3) N-Acetylmuramate => N-Acetylmuramic acid alpha-1-phosphate. N-Acetylmuramate + ATP <=> N-Acetylmuramic acid alpha-1-phosphate + ADP (R11024, EC 2.7.1.221). Catalysed by N-acetylmuramate 1-kinase: NCTC12852_02454.
(4) N-Acetylmuramic acid alpha-1-phosphate => UDP-N-acetylmuramate. Reaction R11025.

[UDP-Xyl/L-Ara biosynthesis, UDP-Glc => UDP-Xyl => UDP-L-Ala (module M00997, partly present)]
(1) UDP-glucose => UDP-glucuronate. UDP-glucose + H2O + 2 NAD+ <=> UDP-glucuronate + 2 NADH + 2 H+ (R00286, EC 1.1.1.22). Catalysed by UDPglucose 6-dehydrogenase: tuaD_2 (NCTC12852_00610), tuaD_3 (NCTC12852_01087).
(2) UDP-glucuronate => UDP-D-xylose. UDP-glucuronate <=> UDP-D-xylose + CO2 (R01384, EC 4.1.1.35). Catalysed by UDP-glucuronate decarboxylase: rfbB_1 (NCTC12852_00609).
(3) UDP-D-xylose <=> UDP-L-arabinose. Reaction R01473.

[Further reactions]
UDP-glucose <=> UDP-alpha-D-galactose (R00291, EC 5.1.3.2). Catalysed by UDP-glucose 4-epimerase: galE_2 (NCTC12852_01042), rffG (NCTC12852_02517).
UDP-N-acetyl-alpha-D-glucosamine <=> UDP-N-acetyl-D-galactosamine (R00418, EC 5.1.3.7). Catalysed by UDP-N-acetylglucosamine/UDP-N-acetyl-alpha-D-glucosaminouronate 4-epimerase: galE_1 (NCTC12852_00420).
UDP-N-acetyl-alpha-D-glucosamine <=> UDP-N-acetyl-D-mannosamine (R00420, EC 5.1.3.14). Catalysed by UDP-N-acetylglucosamine 2-epimerase (non-hydrolysing): mnaA_1 (NCTC12852_00290).
N-Acetyl-D-glucosamine => N-Acetyl-alpha-D-glucosamine 1-phosphate. N-Acetyl-D-glucosamine + ATP <=> N-Acetyl-alpha-D-glucosamine 1-phosphate + ADP (R08968, EC 2.7.1.162, 2.7.1.-). Catalysed by N-acetylmuramate 1-kinase: NCTC12852_02454.
Chitobiose => N-Acetyl-D-glucosamine. Chitobiose + H2O <=> 2 N-Acetyl-D-glucosamine (R00022, EC 3.2.1.52). Catalysed by beta-N-acetylhexosaminidase: nagZ (NCTC12852_01962).
alpha-D-Glucose 6-phosphate <=> beta-D-Fructose 6-phosphate (R02740, EC 5.3.1.9). Catalysed by glucose-6-phosphate isomerase: pgi (NCTC12852_01252).
alpha-D-Glucose 6-phosphate <=> D-Fructose 6-phosphate (R13199, EC 5.3.1.9). Catalysed by glucose-6-phosphate isomerase: pgi.
D-Glucose 1-phosphate <=> ADP-glucose. ATP + D-Glucose 1-phosphate <=> Diphosphate + ADP-glucose (R00948, EC 2.7.7.27). Catalysed by glucose-1-phosphate adenylyltransferase: glgC (NCTC12852_00694).
D-Glucose 1-phosphate <=> CDP-glucose. CTP + D-Glucose 1-phosphate <=> Diphosphate + CDP-glucose (R00956, EC 2.7.7.33). Catalysed by glucose-1-phosphate cytidylyltransferase: rfbF (NCTC12852_00255).
D-Glucose 1-phosphate => dTDP-glucose. dTTP + D-Glucose 1-phosphate <=> Diphosphate + dTDP-glucose (R02328, EC 2.7.7.24). Catalysed by glucose-1-phosphate thymidylyltransferase: galF (NCTC12852_02178), rmlA (NCTC12852_02538).
Arabinan => L-Arabinose. Arabinan + H2O <=> Arabinan + L-Arabinose (R01762, EC 3.2.1.55). Catalysed by alpha-L-arabinofuranosidase: abfA (NCTC12852_00074).
D-Mannose => D-Mannose 6-phosphate. Protein N(pi)-phospho-L-histidine + D-Mannose <=> Protein histidine + D-Mannose 6-phosphate (R02630, EC 2.7.1.191). Catalysed by mannose PTS system EIIA component: NCTC12852_00447.
D-Fructose => D-Fructose 6-phosphate. ATP + D-Fructose <=> ADP + D-Fructose 6-phosphate (R00760, EC 2.7.1.4). Catalysed by fructokinase: NCTC12852_02046.

[Modules complete in this genome]
UDP-Glc biosynthesis, Glc => UDP-Glc (M00549)
UDP-Gal biosynthesis, Gal => UDP-Gal (M00554)
UDP-GlcNAc biosynthesis, prokaryotes, Fru-6P => UDP-GlcNAc (M00909)
UDP-MurNAc biosynthesis, Fru-6P => UDP-MurNAc (M00995)
GDP-Man biosynthesis, Fru-6P => GDP-Man (M01000)
